AGORA2 Atopobium minutum 10063974, a genome-scale metabolic model of Atopobium minutum 10063974: subsystems with one or two reactions

Lysine metabolism
- L-Aspartate 4-semialdehyde + Pyruvate <-> 4-hydroxy-tetrahydrodipicolinate + H2O + H+ in the cytosol. 4-hydroxy-tetrahydrodipicolinate synthase, encoded by 997872.3.1155.peg.
- N2-Acetyl-L-aminoadipyl-delta-phosphate + NADPH -> N2-Acetyl-L-aminoadipate semialdehyde + NADP+ + phosphate in the cytosol. Lysine biosynthesis AAA pathway 2/AcetylCoA to Lysine, encoded by g.32451.CDS.907.

Beta-alanine metabolism
- 4-Aminobutanal + H2O + NAD+ -> 4-Aminobutanoate + 2 H+ + NADH in the cytosol. Aminobutyraldehyde Dehydrogenase (EC 1.2.1.-, 1.2.1.19, 1.2.1.3), encoded by g.32451.CDS.907.

Ascorbate and aldarate metabolism
- L-ascorbate-6-phosphate + H2O -> 3-keto-L-gulonate-6-phosphate + H+ in the cytosol. L-ascorbate 6-phosphate lactonase (EC 3.1.1.-), encoded by g.32451.CDS.1110 or g.32451.CDS.1081.
- D-Galactarate -> 5-Dehydro-4-deoxy-D-glucarate + H2O in the cytosol. galactarate dehydratase (EC 4.2.1.42), encoded by g.32451.CDS.925.

Heme synthesis
- Coproporphyrinogen III + 2 H+ + O2 -> 2 CO2 + 2 H2O + Protoporphyrinogen IX in the cytosol. Coproporphyrinogen Oxidase (O2 Required) (EC 1.3.3.3), encoded by g.32451.CDS.553.

Drug metabolism
- Gemcitabine + H2O + H+ -> 2,2-Difluorodeoxyuridine + Ammonium in the cytosol. Cytidine Deaminase (Gemcitabine), encoded by 997872.3.53.peg.

Cholesterol metabolism
- Dimethylallyl diphosphate + Isopentenyl diphosphate -> Geranyl diphosphate + Diphosphate in the cytosol. Dimethylallyltranstransferase (EC 2.5.1.1), encoded by unknown gene and g.32451.CDS.476 and unknown genes.
- Geranyl diphosphate + Isopentenyl diphosphate -> Farnesyl diphosphate + Diphosphate in the cytosol. Geranyltranstransferase (EC 2.5.1.10), encoded by unknown gene and g.32451.CDS.476 and unknown genes.

Urea cycle
- L-Glutamate 5-semialdehyde -> 1-Pyrroline-5-carboxylate + H2O + H+ in the cytosol. L-Glutamate 5-Semialdehyde Dehydratase (Spontaneous), no gene assigned.
- Carbamoyl phosphate + Ornithine <-> L-citrulline + H+ + phosphate in the cytosol. ornithine carbamoyltransferase (EC 2.1.3.3), encoded by 997872.3.989_21.peg.

tRNA Charging
- ATP + L-glutamate + tRNA (Glu) -> AMP + L-Glutamyl-tRNA(Glu) + Diphosphate in the cytosol. Glutamyl-tRNA synthetase (EC 6.1.1.17), encoded by g.32451.CDS.148.

Tetrahydrobiopterin metabolism
- GTP + H2O -> 7,8-dihydroneopterin 3-triphosphate(4-) + Formate + H+ in the cytosol. GTP Cyclohydrolase I (EC 3.5.4.16), encoded by 997872.3.659_1.peg.

Lipopolysaccharide biosynthesis
- CTP + 3-Deoxy-D-manno-2-octulosonate -> CMP-3-deoxy-D-manno-octulosonate + Diphosphate in the cytosol. 3-deoxy-manno-octulosonate cytidylyltransferase (EC 2.7.7.38), encoded by g.32451.CDS.77.

Fatty acid oxidation
- acyl carrier protein + Malonyl-CoA <-> CoA + Malonyl-[acyl-carrier protein] in the cytosol. Malonyl Coenzyme A-Acp Transacylase (EC 2.3.1.85), no gene assigned.

Squalene and cholesterol synthesis
- ATP + (R)-mevalonate -> (R)-5-phosphonatomevalonate(3-) + ADP + H+ in the cytosol. Mevalonate Kinase (ATP) Cytosol, encoded by g.32451.CDS.1358.

Butanoate metabolism
- Acetoacetyl-CoA + H+ + NADPH -> (S)-3-hydroxybutanoyl-CoA(4-) + NADP+ in the cytosol. acetoacetyl-CoA reductase reversible, encoded by g.32451.CDS.1209 or g.32451.CDS.1209.

Oxidative phosphorylation
- H2O + Diphosphate -> H+ + 2 phosphate in the cytosol. Inorganic Diphosphatase (EC 3.6.1.1), encoded by g.32451.CDS.747.

Vitamin A metabolism
- NAD+ + All-trans-Retinol <-> H+ + NADH + All-trans-Retinal in the cytosol. Retinol Dehydrogenase (All-Trans) (EC 1.1.1.1, 1.1.1.105), encoded by g.32451.CDS.988 or g.32451.CDS.421 or g.32451.CDS.1263 or g.32451.CDS.529.

Carbon fixation in photosynthetic organisms
- H2O + Sedoheptulose 1,7-bisphosphate -> phosphate + Sedoheptulose 7-phosphate in the cytosol. Sedoheptulose 1,7-bisphosphate 1-phosphohydrolase, encoded by g.32451.CDS.440.

Nucleotide sugar metabolism
- dTDP-glucose(2-) -> dTDP-4-dehydro-6-deoxy-alpha-D-glucose(2-) + H2O in the cytosol. DTDPglucose 4, 6-Dehydratase (EC 4.2.1.46), encoded by g.32451.CDS.925.

ROS detoxification
- Hydrogen peroxide + Reduced thioredoxin -> 2 H2O + Oxidized thioredoxin in the cytosol. hydrogen peroxide reductase (thioredoxin) (EC 1.11.1.7), encoded by g.32451.CDS.439.

Sulfur metabolism
- H+ + NADPH + Oxidized thioredoxin <-> NADP+ + Reduced thioredoxin in the cytosol. Thioredoxin reductase (EC 1.8.1.9), encoded by g.32451.CDS.825.
- 2 Reduced glutathione + thiosulfate(2-) <-> Oxidized glutathione + Hydrogen sulfide + Sulfite in the cytosol. Thiosulfate thiol sulfurtransferase, encoded by g.32451.CDS.451.

Unassigned
- ATP + D-glycerate -> 3-Phospho-D-glycerate + ADP + H+ in the cytosol. ATP:(R)-Glycerate 3-Phosphotransferase Ec:2.7.1.31, encoded by g.32451.CDS.951.

Bile acid synthesis
- NAD+ + 5beta-cholestane-3alpha,7alpha,26-triol <-> H+ + NADH + 3alpha,7alpha-dihydroxy-5beta-cholestan-26-al in the cytosol. Alcohol Dehydrogenase Bile Acid Biosynthesis, encoded by g.32451.CDS.1263 or g.32451.CDS.421 or g.32451.CDS.988 or g.32451.CDS.529.